Androgen receptor network in prostate cancer
Canis familiaris pathway, WikiPathways WP2263
This pathway was inferred from Homo sapiens pathway WP2263.gpml (WP2263_r140881) with a 91.0% conversion rate.
Classified as: cancer pathway; prostate cancer pathway; prostate cancer

The androgen receptor (AR), also known as NR3C4 (nuclear receptor subfamily 3, group C, member 4), is a type of nuclear receptor that is activated by binding either of the androgenic hormones, testosterone, or dihydrotestosterone in the cytoplasm and then translocating into the nucleus. The main function of the androgen receptor is as a DNA-binding transcription factor that regulates gene expression. The AR is important for therapeutic target in prostate cancer, thus many different inhibitors have been developed, primarily targeting the ligand binding domain of the protein, while inhibitors that target the N-terminal domain of the protein are still under development. Description source: Wikipedia

Interactions (the order is not curated; it follows the arrows of the diagram):
1. AR -> AR [nucleus]
2. AR [nucleus] drives transcription or translation of TMPRSS2 [nucleus] (dashed line; AR Activated Transcription)
3. AR [nucleus] drives transcription or translation of FKBP5 [nucleus] (dashed line; AR Activated Transcription)
4. AR [nucleus] drives transcription or translation of KLK2 [nucleus] (dashed line; AR Activated Transcription)
5. AR [nucleus] drives transcription or translation of NDRG1 [nucleus] (dashed line; AR Activated Transcription)
6. AR [nucleus] drives transcription or translation of ABCC4 [nucleus] (dashed line; AR Activated Transcription)
7. TMPRSS2 [nucleus] is linked to ERG [nucleus] (Dashed line here to indicate fusion partner)
8. TMPRSS2 [nucleus] is linked to ETV4 [nucleus] (Dashed line here to indicate fusion partner)
9. PIK3CA -> AKT1 (inhibited by GAB1, PTEN)
10. AKT1 stimulates ASK1
11. AKT1 -| TSC1
12. AKT1 stimulates MDM2 [nucleus]
13. TSC1 binds TSC2
14. TSC2 -| RHEB
15. RHEB stimulates MTOR
16. MTOR binds RPTOR
17. MTOR binds RICTOR
18. RPTOR modifies RPTOR (PHOSPHORYLATION)
19. RPTOR modifies EIF4EBP1 (PHOSPHORYLATION)
20. EIF4EBP1 binds EIF4E1B
21. EIF4E1B stimulates Translation
22. Translation -> MYC [nucleus]
23. Translation -> CCND1
24. MYC [nucleus] drives transcription or translation of EIF4EBP1 [nucleus]
25. EIF4EBP1 [nucleus] drives transcription or translation of EIF4EBP1
26. CCND1 is linked to CDK4 [nucleus]
27. CDK4 [nucleus] -| RB1 [nucleus]
28. RB1 [nucleus] -| NECAB3 (E2F1) [nucleus]
29. RICTOR stimulates AKT1
30. MDM2 [nucleus] stimulates TP53 [nucleus]
31. TP53 [nucleus] stimulates PTEN
32. TP53 [nucleus] stimulates MDM2 [nucleus]
33. TP53 [nucleus] stimulates CDKN1A
34. CDKN1A -| CDK4 [nucleus]
35. CDKN1A -| CDK2
36. CDKN1A -| CDK1
37. Cholesterol -> Pregnenolone
38. Pregnenolone -> Progesterone (catalysed by HSD3B2)
39. Pregnenolone -> 17-alpha-OH-Pregnenolone (catalysed by CYP17A1)
40. Progesterone -> [Mineralocortocoid synthesis]
41. Progesterone -> 17-alpha-OH-Progesterone (catalysed by CYP17A1)
42. 17-alpha-OH-Progesterone -> [Glucocortocoid synthesis]
43. 17-alpha-OH-Progesterone -> Androstenedione (catalysed by Hydroxyprogesterone aldolase)
44. Androstenedione -> Estrone (catalysed by CPN1)
45. Estrone <-> Estradiol (catalysed by ** (HSD17B7, HSD17B4, HSD17B2, HSD17B3, HSD17B1))
46. 17-alpha-OH-Pregnenolone -> 17-alpha-OH-Progesterone (catalysed by HSD3B2)
47. 17-alpha-OH-Pregnenolone -> dehydroepiandrosterone (catalysed by Hydroxyprogesterone aldolase)
48. dehydroepiandrosterone -> Androstenedione (catalysed by * (HSD3B2))
49. dehydroepiandrosterone -> Androstenediol
50. Androstenediol -> Testosterone (catalysed by * (HSD3B2))
51. Testosterone <-> Androstenedione (catalysed by HSD3B2)
52. Testosterone stimulates AR
53. Testosterone -> Estradiol (catalysed by CPN1)
54. Testosterone -> Dihydrotestosterone (catalysed by F13B)
55. Dihydrotestosterone stimulates AR
56. MIR21 -| PTEN (PMID 21544242)
57. Met acts on the receptor HGF
58. GAB1 -> CRK
59. GAB1 -> CRKL
60. CRK -> MAP4K1 (LOC119876011)
61. MAP4K1 (LOC119876011) -> MAPK8
62. MAPK8 -> Transcription
63. Transcription -> Anoikis
64. CRKL -> MAP4K1 (LOC119876011)
65. CRKL -> RAPGEF1
66. CRKL -> DOCK1
67. RAPGEF1 -> RAP1A
68. DOCK1 -> RAC1 pathway
69. PTPN11 -> HRAS
70. HRAS -> RAF1
71. RAF1 -> (MAP2K1, MAP2K2)
72. (MAP2K1, MAP2K2) -> (MAPK1, MAPK3)
73. (MAPK1, MAPK3) -> (FOS, JUN)
74. (MAPK1, MAPK3) -> ELK1
75. (FOS, JUN) -> Transcription of COX2
76. Transcription of COX2 -> Anoikis
77. ELK1 -> Transcription
78. (RAP1A, RAP1B) -> (MAPK1, MAPK3)
79. RAP1B -> CDC42 pathway
80. PAK1 -| Anoikis
81. SPINK1 [nucleus] -> SPINK1
82. MYC [nucleus] drives transcription or translation of MYC [nucleus]
83. MAPK14 [nucleus] stimulates MYC [nucleus]
84. FOXA1 [nucleus] is linked to AR [nucleus]
85. SP1 [nucleus] is linked to AR [nucleus]
86. MIR21 [nucleus] -| ARID1A:ARID1B:SMARCA4:SMARCC1:SMARCC2:SMARCD1:SMARCD2:SMARCD3:ACTL6A:ACTL6B complex (PMID 21317927)
87. ATM [nucleus] stimulates TP53 [nucleus]
88. ATM [nucleus] stimulates BRCA1 [nucleus]
89. ATM [nucleus] stimulates PRKDC [nucleus]
90. ATM [nucleus] stimulates TTC28 (CHEK2) [nucleus]
91. BRCA1 [nucleus] stimulates ARID1A:ARID1B:SMARCA4:SMARCC1:SMARCC2:SMARCD1:SMARCD2:SMARCD3:ACTL6A:ACTL6B complex
92. BRCA1 [nucleus] binds TP53 [nucleus]
93. BRCA1 [nucleus] stimulates (BARD1 (LOC102156002), BRCA1)
94. BRCA1 [nucleus] stimulates NECAB3 (E2F1) [nucleus]
95. BRCA1 [nucleus] stimulates ATF1 [nucleus]
96. BRCA1 [nucleus] stimulates RB1 [nucleus]
97. BRCA1 [nucleus] stimulates CHEK1 [nucleus]
98. BRCA1 [nucleus] stimulates OCT1
99. BRCA1 [nucleus] -| CDC25B
100. BRCA1 [nucleus] stimulates STAT1
101. BRCA1 [nucleus] modifies BACH1
102. BRCA1 [nucleus] stimulates PLK1
103. BRCA1 [nucleus] stimulates (RAD50, MSH6, BLM, Q8NBS1, MRE11, MSH2)
104. CHEK1 [nucleus] stimulates TP53 [nucleus]
105. CHEK1 [nucleus] -| CDC25A
106. CHEK1 [nucleus] -| CDC25B
107. TTC28 (CHEK2) [nucleus] stimulates TP53 [nucleus]
108. CDKN2A [nucleus] -| MDM2 [nucleus]
109. BAD -| BCL2
110. BCL2 -| BAX
111. BCL2 stimulates MMP1
112. SMAD2 [nucleus] stimulates NECAB3 (E2F1) [nucleus]
113. JAK1 [nucleus] stimulates PIK3CA
114. (PUMA, NOXA1) -| BCL2
115. SMAD3 [nucleus] stimulates CDKN1A
116. SMAD3 [nucleus] stimulates CDKN1B
117. SMAD3 [nucleus] stimulates CDKN2B
118. ATR [nucleus] stimulates CHEK1 [nucleus]
119. CASP8 stimulates CASP3
120. CASP9 stimulates CASP3

Also drawn, without a connecting line: SPRY1; SPRY2; SOS1; GRB2; PXN; PTK2B; RASA1; STAT3

Genes and proteins (115): MIR21, MYC, FOXA1, SPINK1, FKBP5, TSC1, SPRY1, AR, HSD3B2, CYP17A1, HSD17B7, F13B, HSD17B4, CPN1, HSD17B2, HSD17B3, HSD17B1, RAD50, MSH6, CDKN2A, CDK1, MAPK14, ATF1, ARID1A, BRCA1, CASP8, PLK1, ATR, LOC102156002, CASP9, CDC25B, RB1, SMAD3, NOXA1, BLM, CDK4, MRE11, STAT1, CDC25A, BCL2, AKT1, CASP3, BACH1, TP53, CHEK2, CDKN2B, JAK1, CDKN1B, MSH2, BAX, PIK3CA, PRKDC, CHEK1, MMP1, CDK2, BAD, ATM, SMAD2, E2F1, MDM2, CDKN1A, TMPRSS2, KLK2, NDRG1, ABCC4, ERG, ETV4, SP1, ARID1B, SMARCA4, SMARCC1, SMARCC2, SMARCD1, SMARCD2, SMARCD3, ACTL6A, ACTL6B, MAP2K1, LOC119876011, STAT3, HGF, RAP1A, PTPN11, PTEN, MAP2K2, MAPK1, CRKL, HRAS, FOS, DOCK1, PXN, RAPGEF1, RAF1, SOS1, MET, JUN, PTK2B, PAK1, ELK1, MAPK8, CRK, GAB1, RAP1B, RASA1, GRB2, MAPK3, TSC2, RHEB, MTOR, RICTOR, RPTOR, EIF4EBP1, EIF4E1B, CCND1, SPRY2

Metabolites: 17-alpha-OH-Progesterone, Dihydrotestosterone, Androstenedione, Progesterone, Estradiol, Testosterone, Estrone, Androstenediol, dehydroepiandrosterone, Pregnenolone, 17-alpha-OH-Pregnenolone, Cholesterol

Linked pathways: Glucocortocoid synthesis; Mineralocortocoid synthesis
Diagram labels: Changes in cytoskeleton and cell mobility; AP-1; AKT pathway; RHO pathway; SWI / SNF; Apoptotic pathways; p14; * 3-beta-OH-delta-steroid DH & steroid isomerase =; ** Estradiol-17-beta DH = DHB; BASC complex
Notes on components:
- FOXA1: DNA licensing factor for AR. Frequently occupies regions in enhancers with DNA recognition elements close to AR ARE
- SPINK1: From Entrez Gene: The protein encoded by this gene is a trypsin inhibitor, which is secreted from pancreatic acinar cells into pancreatic juice. It is thought to function in the prevention of trypsin-catalyzed premature activation of zymogens within the pancreas and the pancreatic duct. Mutations in this gene are associated with hereditary pancreatitis and tropical calcific pancreatitis
- SPINK1: Association with Prostate Cancer - Chinnaiyan Lab Cancer Cell Paper - ETS gene fusions have been characterized in a majority of prostate cancers; however, the key molecular alterations in ETS-negative cancers are unclear. Here we used an outlier meta-analysis (meta-COPA) to identify SPINK1 outlier expression exclusively in a subset of ETS rearrangement-negative cancers (∼10% of total cases). We validated the mutual exclusivity of SPINK1 expression and ETS fusion status, demonstrated that SPINK1 outlier expression can be detected noninvasively in urine, and observed that SPINK1 outlier expression is an independent predictor of biochemical recurrence after resection. We identified the aggressive 22RV1 cell line as a SPINK1 outlier expression model and demonstrate that SPINK1 knockdown in 22RV1 attenuates invasion, suggesting a functional role in ETS rearrangement-negative prostate cancers.
- CPN1: "Steroid-19-Hydroxylase" originally
- CDKN2A: "p14" originally
- MAPK14: "p38" originally
- BRCA1: Phosphorylated
- TTC28 (CHEK2): Phosphrylated
- CDKN2B: "p15" originally
- CDKN1B: "p27" originally
- PIK3CA: "p13K" originally
- SMAD2: Tumor supressor
- CDKN1A: "p21" originally
- ERG: Fusion partner with TMPRSS2 in about 40% of prostate cancers
- ETV4: Fusion partner with TMPRSS2 in about 40% of prostate cancers
- SP1: DNA licensing factor for AR. Frequently occupies regions in enhancers with DNA recognition elements close to AR ARE
- DOCK1: Interim Symbol: Dock1 predicted and Name: dedicator of cyto-kinesis 1 (predicted)
- SOS1: Son of sevenless homolog 1 (Drosophila) (predicted)
- EIF4EBP1: From Entrez Gene: The protein encoded by this gene is a trypsin inhibitor, which is secreted from pancreatic acinar cells into pancreatic juice. It is thought to function in the prevention of trypsin-catalyzed premature activation of zymogens within the pancreas and the pancreatic duct. Mutations in this gene are associated with hereditary pancreatitis and tropical calcific pancreatitis
- EIF4EBP1: Association with Prostate Cancer - Chinnaiyan Lab Cancer Cell Paper - ETS gene fusions have been characterized in a majority of prostate cancers; however, the key molecular alterations in ETS-negative cancers are unclear. Here we used an outlier meta-analysis (meta-COPA) to identify SPINK1 outlier expression exclusively in a subset of ETS rearrangement-negative cancers (∼10% of total cases). We validated the mutual exclusivity of SPINK1 expression and ETS fusion status, demonstrated that SPINK1 outlier expression can be detected noninvasively in urine, and observed that SPINK1 outlier expression is an independent predictor of biochemical recurrence after resection. We identified the aggressive 22RV1 cell line as a SPINK1 outlier expression model and demonstrate that SPINK1 knockdown in 22RV1 attenuates invasion, suggesting a functional role in ETS rearrangement-negative prostate cancers.
Literature for components:
- SPINK1: PMID 18538735
- EIF4EBP1: PMID 18538735
References:
- Tomlins SA et al. (2008) The role of SPINK1 in ETS rearrangement-negative prostate cancers. Cancer Cell. PMID 18538735
- Liu LZ et al. (2011) MiR-21 induced angiogenesis through AKT and ERK activation and HIF-1α expression. PLoS One. PMID 21544242
- Schramedei K et al. (2011) MicroRNA-21 targets tumor suppressor genes ANP32A and SMARCA4. Oncogene. PMID 21317927